Hypericibacter-adhaerens (paromita98/RECONSTRUCTION-OF-GENOME-SCALE-METABOLIC-MODEL): genome-scale metabolic model of Hypericibacter adhaerens
File Hypericibacter-adhaerens.xml in the GitHub repository paromita98/RECONSTRUCTION-OF-GENOME-SCALE-METABOLIC-MODEL.
gapseq version: 1.4.0 27684cdd; Sequence DB md5sum: 954ab58 (2024-11-06, Bacteria)

The model has 2755 reactions, 2329 metabolites and 1058 genes. Metabolites by compartment: cytosol 2146, extracellular space 171, periplasm 12.

Subsystems (reactions, genes):
- Reactions with no subsystem: 283, 138
- Exchange and demand reactions: 173, 0
- oleate beta-oxidation: 113, 18
- palmitate biosynthesis II (type II fatty acid synthase): 96, 18
- stearate biosynthesis II (bacteria and plants): 96, 18
- PWY-8279: 87, 17
- stearate biosynthesis IV: 82, 16
- fatty acid salvage: 81, 7
- phytol degradation: 80, 45
- serotonin degradation: 79, 41
- mycolate biosynthesis: 72, 20
- anteiso-branched-chain fatty acid biosynthesis: 71, 22
- odd iso-branched-chain fatty acid biosynthesis: 71, 22
- even iso-branched-chain fatty acid biosynthesis: 71, 22
- 2-methyl-branched fatty acid beta-oxidation: 70, 12
- noradrenaline and adrenaline degradation: 69, 41
- fatty acid beta-oxidation I: 67, 7
- valproate beta-oxidation: 66, 10
- fatty acid beta-oxidation II (peroxisome): 65, 7
- fatty acid beta-oxidation VI (peroxisome): 65, 7
- sphingosine and sphingosine-1-phosphate metabolism: 63, 50
- palmitoleate biosynthesis I (from (5Z)-dodec-5-enoate): 63, 18
- platensimycin biosynthesis: 62, 8
- fatty acid elongation -- saturated: 62, 16
- (5Z)-dodecenoate biosynthesis II: 62, 17
- CARBOX-HYDROX-BUT-CYC: 61, 22
- benzoyl-CoA biosynthesis: 60, 6
- octane oxidation: 59, 40
- (8E,10E)-dodeca-8,10-dienol biosynthesis: 59, 9
- streptorubin B biosynthesis: 59, 16
- 8-amino-7-oxononanoate biosynthesis I: 58, 18
- fatty acid alpha-oxidation II: 57, 39
- ceramide degradation by alpha-oxidation: 57, 39
- bile acid biosynthesis, neutral pathway: 57, 3
- (5Z)-dodecenoate biosynthesis I: 57, 16
- gondoate biosynthesis (anaerobic): 57, 16
- oleate biosynthesis IV (anaerobic): 57, 16
- ceramide and sphingolipid recycling and degradation (yeast): 56, 39
- suberin monomers biosynthesis: 55, 6
- tetradecanoate biosynthesis (mitochondria): 54, 17
- cis-vaccenate biosynthesis: 52, 18
- dopamine degradation: 51, 38
- CDP-diacylglycerol biosynthesis II: 51, 1
- CDP-diacylglycerol biosynthesis I: 51, 1
- pyrimidine deoxyribonucleotides de novo biosynthesis III: 49, 20
- type I lipoteichoic acid biosynthesis (S. aureus): 49, 1
- pyrimidine deoxyribonucleotides de novo biosynthesis I: 48, 19
- heterolactic fermentation: 48, 13
- octanoyl-[acyl-carrier protein] biosynthesis (mitochondria, yeast): 48, 15
- cutin biosynthesis: 47, 1
- stearate biosynthesis I (animals and fungi): 47, 1
- sporopollenin precursors biosynthesis: 47, 1
- L-tryptophan degradation V (side chain pathway): 46, 38
- docosahexaenoate biosynthesis III (6-desaturase, mammals): 46, 4
- (4Z,7Z,10Z,13Z,16Z)-docosapentaenoate biosynthesis (6-desaturase): 46, 4
- methyl ketone biosynthesis (engineered): 46, 5
- 4-hydroxybenzoate biosynthesis III (plants): 45, 10
- aromatic biogenic amine degradation (bacteria): 44, 42
- adipate biosynthesis: 44, 8
- adipate degradation: 44, 8
- cholesterol degradation to androstenedione II (cholesterol dehydrogenase): 44, 6
- 6-gingerol analog biosynthesis (engineered): 44, 7
- glycolysis I (from glucose 6-phosphate): 43, 10
- ethanol degradation II: 43, 44
- phenylacetate degradation I (aerobic): 43, 6
- glycolysis III (from glucose): 42, 10
- L-tryptophan degradation X (mammalian, via tryptamine): 42, 39
- benzoyl-CoA degradation I (aerobic): 42, 6
- stearate biosynthesis III (fungi): 42, 16
- 3-hydroxypropanoate/4-hydroxybutanate cycle: 41, 32
- putrescine degradation III: 41, 38
- cholesterol degradation to androstenedione I (cholesterol oxidase): 41, 6
- 8-amino-7-oxononanoate biosynthesis IV: 40, 13
- palmitate biosynthesis I (type I fatty acid synthase): 40, 18
- glycolysis II (from fructose 6-phosphate): 39, 9
- anandamide biosynthesis I: 39, 1
- oleate biosynthesis I (plants): 39, 3
- androstenedione degradation: 38, 5
- androstenedione degradation II (anaerobic): 38, 5
- phosphatidate biosynthesis (yeast): 38, 1
- long chain fatty acid ester synthesis (engineered): 37, 7
- glycolysis IV (plant cytosol): 37, 11
- pyruvate fermentation to hexanol (engineered): 37, 13
- salidroside biosynthesis: 37, 3
- pyruvate fermentation to isobutanol (engineered): 36, 13
- BIFIDOSHUNT2: 36, 13
- pyrimidine deoxyribonucleotides biosynthesis from CTP: 35, 18
- Bifidobacterium shunt: 35, 13
- 1,3-propanediol biosynthesis (engineered): 35, 4
- fatty acid biosynthesis initiation (type I): 35, 20
- phenylethanol biosynthesis: 35, 3
- Spodoptera littoralis pheromone biosynthesis: 35, 6
- formaldehyde assimilation II (assimilatory RuMP Cycle): 34, 4
- CDP-diacylglycerol biosynthesis III: 34, 1
- stigma estolide biosynthesis: 34, 0
- oleate biosynthesis III (cyanobacteria): 34, 0
- anandamide biosynthesis II: 34, 0
- palmitoyl ethanolamide biosynthesis: 34, 0
- diacylglycerol and triacylglycerol biosynthesis: 34, 0
- pyrimidine deoxyribonucleotides de novo biosynthesis IV: 33, 17
- mitochondrial NADPH production (yeast): 33, 54
- methylaspartate cycle: 33, 17
- long-chain fatty acid activation: 33, 1
- capsaicin biosynthesis: 33, 1
- wax esters biosynthesis II: 33, 1
- gamma-linolenate biosynthesis II (animals): 33, 1
- linoleate biosynthesis II (animals): 33, 1
- phosphatidylcholine acyl editing: 33, 1
- alkane biosynthesis II: 33, 1
- icosapentaenoate biosynthesis II (6-desaturase, mammals): 33, 1
- icosapentaenoate biosynthesis III (8-desaturase, mammals): 33, 1
- cardiolipin biosynthesis III: 33, 0
- cardiolipin biosynthesis II: 33, 0
- cardiolipin biosynthesis I: 33, 0
- adenosine nucleotides degradation I: 32, 10
- pyruvate fermentation to butanol I: 32, 25
- L-phenylalanine degradation IV (mammalian, via side chain): 32, 23
- phosphatidylethanolamine biosynthesis I: 32, 1
- butanol and isobutanol biosynthesis (engineered): 31, 13
- UTP and CTP dephosphorylation I: 31, 17
- dZTP biosynthesis: 31, 6
- L-glutamate degradation V (via hydroxyglutarate): 31, 23
- L-isoleucine degradation I: 31, 10
- tunicamycin biosynthesis: 30, 2
- inosine 5'-phosphate degradation: 30, 9
- guanosine nucleotides degradation II: 30, 9
- guanosine nucleotides degradation I: 30, 9
- adenosine nucleotides degradation II: 30, 8
- (R)- and (S)-3-hydroxybutanoate biosynthesis (engineered): 30, 12
- ethanol degradation IV: 29, 42
- pyridine nucleotide cycling (plants): 29, 6
- pyrimidine deoxyribonucleotides de novo biosynthesis II: 29, 3
- guanosine nucleotides degradation III: 29, 8
- pyruvate fermentation to butanoate: 29, 23
- histamine degradation: 29, 38
- TCA cycle I (prokaryotic): 29, 7
- detoxification of reactive carbonyls in chloroplasts: 29, 6
- 10-cis-heptadecenoyl-CoA degradation (yeast): 29, 4
- 10-trans-heptadecenoyl-CoA degradation (reductase-dependent, yeast): 29, 4
- 9-cis, 11-trans-octadecadienoyl-CoA degradation (isomerase-dependent, yeast): 29, 4
- 4-oxopentanoate degradation: 29, 6
- D-arabinose degradation V: 29, 7
- unsaturated, even numbered fatty acid beta-oxidation: 29, 2
- reductive TCA cycle I: 28, 7
- propanoate fermentation to 2-methylbutanoate: 28, 6
- L-arabinose degradation II: 28, 6
- Rubisco shunt: 27, 7
- TCA cycle IV (2-oxoglutarate decarboxylase): 27, 30
- partial TCA cycle (obligate autotrophs): 27, 3
- TCA cycle VII (acetate-producers): 27, 3
- TCA cycle VI (Helicobacter): 27, 3
- formaldehyde assimilation III (dihydroxyacetone cycle): 27, 7
- ethanol degradation III: 26, 41
- TCA cycle V (2-oxoglutarate synthase): 26, 7
- jasmonic acid biosynthesis: 26, 6
- methylglyoxal degradation III: 26, 6
- D-galactose degradation IV: 26, 6
- flavonoid biosynthesis: 26, 6
- flavonoid biosynthesis (in equisetum): 26, 1
- Calvin-Benson-Bassham cycle: 25, 5
- glutaryl-CoA degradation: 25, 13
- 3-methylbutanol biosynthesis (engineered): 25, 10
- BAI-PWY: 25, 5
- PWY-8427: 25, 9
- petroselinate biosynthesis: 25, 16
- pyruvate fermentation to butanol II (engineered): 24, 12
- hypotaurine degradation: 24, 41
- limonene degradation IV (anaerobic): 24, 38
- reductive TCA cycle II: 24, 10
- L-phenylalanine degradation III: 24, 6
- homocysteine and cysteine interconversion: 24, 17
- fatty acid beta-oxidation (peroxisome, yeast): 24, 3
- L-isoleucine biosynthesis I (from threonine): 23, 12
- L-methionine degradation III: 23, 9
- gluconeogenesis I: 23, 15
- PWY-8404: 23, 7
- fatty acid alpha-oxidation I (plants): 23, 38
- alkane oxidation: 23, 38
- TCA cycle III (animals): 23, 8
- nicotine degradation IV: 23, 1
- bile acid 7alpha-dehydroxylation: 23, 3
- L-tyrosine degradation III: 22, 6
- sitosterol degradation to androstenedione: 22, 3
- plasmalogen biosynthesis I (aerobic): 22, 1
- bacterial bioluminescence: 22, 2
- L-isoleucine biosynthesis III: 21, 11
- L-valine biosynthesis: 21, 11
- pyruvate fermentation to ethanol II: 21, 9
- glycolysis V (Pyrococcus): 21, 6
- 2-oxoisovalerate decarboxylation to isobutanoyl-CoA: 21, 13
- 2-methylpropene degradation: 21, 10
- methyl tert-butyl ether degradation: 21, 10
- FOLATE-SYN-GS1: 21, 3
- TYR-DEG-4HPAC: 21, 18
- L-valine degradation II: 21, 4
- L-leucine degradation III: 21, 4
- L-isoleucine degradation II: 21, 4
- L-valine degradation I: 21, 24
- thyroid hormone metabolism II (via conjugation and/or degradation): 21, 0
- melatonin degradation I: 21, 0
- adenine and adenosine salvage III: 20, 2
- Entner-Doudoroff pathway II (non-phosphorylative): 20, 4
- acetylene degradation: 20, 5
- ethylmalonyl-CoA pathway: 20, 20
- naringenin biosynthesis (engineered): 20, 7
- pyruvate fermentation to ethanol III: 20, 3
- ethylbenzene degradation (anaerobic): 20, 5
- saponin biosynthesis II: 20, 0
- heme degradation I: 20, 0
- nicotine degradation V: 20, 0
- bile acid 7beta-dehydroxylation: 20, 3
- tRNA charging: 20, 21
- L-isoleucine biosynthesis IV: 19, 13
- NAD/NADP-NADH/NADPH cytosolic interconversion (yeast): 19, 27
- 3-hydroxypropanoate cycle: 19, 21
- guanosine ribonucleotides de novo biosynthesis: 19, 4
- guanine and guanosine salvage II: 19, 3
- L-glutamine biosynthesis III: 19, 3
- purine nucleobases degradation II (anaerobic): 19, 14
- ethanolamine utilization: 19, 5
- TCA cycle II (plants and fungi): 19, 8
- gluconeogenesis III: 19, 10
- L-phenylalanine degradation VI (Stickland reaction): 19, 12
- pentose phosphate pathway (non-oxidative branch) II: 19, 3
- L-methionine biosynthesis I: 19, 15
- L-methionine biosynthesis II (plants): 19, 13
- 4-ethylphenol degradation (anaerobic): 19, 2
- 10-trans-heptadecenoyl-CoA degradation (MFE-dependent, yeast): 19, 2
- 2,5-xylenol and 3,5-xylenol degradation: 19, 13
- phenylethylamine degradation I: 19, 19
- L-tryptophan degradation VI (via tryptamine): 19, 0
- leucopelargonidin and leucocyanidin biosynthesis: 19, 1
- leucodelphinidin biosynthesis: 19, 1
- cob(II)yrinate a,c-diamide biosynthesis II (late cobalt incorporation): 19, 7
- guanine and guanosine salvage: 18, 2
- anaerobic energy metabolism (invertebrates, cytosol): 18, 8
- L-lysine degradation V: 18, 3
- L-tyrosine degradation V (Stickland reaction): 18, 12
- PWY-8017-2: 18, 12
- (S)-propane-1,2-diol degradation: 18, 5
- m-cresol degradation: 18, 11
- flavonoid di-C-glucosylation: 18, 6
- melatonin degradation II: 18, 0
- NAD salvage pathway III (to nicotinamide riboside): 17, 2
- UTP and CTP de novo biosynthesis: 17, 3
- adenosine deoxyribonucleotides de novo biosynthesis II: 17, 1
- guanosine deoxyribonucleotides de novo biosynthesis II: 17, 1
- guanosine deoxyribonucleotides de novo biosynthesis I: 17, 1
- adenosine deoxyribonucleotides de novo biosynthesis: 17, 1
- Entner-Doudoroff pathway III (semi-phosphorylative): 17, 4
- TCA cycle VIII (Chlamydia): 17, 11
- ethanol degradation I: 17, 3
- pyruvate fermentation to ethanol I: 17, 3
- acetaldehyde biosynthesis I: 17, 3
- phospholipid remodeling (phosphatidate, yeast): 17, 0
- palmitoleate biosynthesis III (cyanobacteria): 17, 0
- L-isoleucine biosynthesis II: 16, 13
- nucleoside and nucleotide degradation (archaea): 16, 0
- ppGpp biosynthesis: 16, 3
- gallate degradation III (anaerobic): 16, 14
- glucose and glucose-1-phosphate degradation: 16, 1
- beta-alanine biosynthesis II: 16, 23
- purine ribonucleosides degradation: 16, 0
- mandelate degradation I: 16, 26
- PWY-8440: 16, 3
- pyrimidine deoxyribonucleotides dephosphorylation: 15, 2
- glyoxylate assimilation: 15, 15
- pyrimidine deoxyribonucleotide phosphorylation: 15, 1
- purine deoxyribonucleosides salvage: 15, 3
- adenine and adenosine salvage I: 15, 2
- PWY-8425: 15, 14
- indole-3-acetate biosynthesis II: 15, 11
- formaldehyde assimilation I (serine pathway): 15, 12
- crotonyl-CoA/ethylmalonyl-CoA/hydroxybutyryl-CoA cycle (engineered): 15, 11
- seleno-amino acid biosynthesis (plants): 15, 16
- propanoyl-CoA degradation II: 15, 13
- oleate biosynthesis II (animals and fungi): 15, 1
- pinobanksin biosynthesis: 15, 0
- aerobic respiration I (cytochrome c): 14, 15
- C4 photosynthetic carbon assimilation cycle, NAD-ME type: 14, 15
- C4 photosynthetic carbon assimilation cycle, PEPCK type: 14, 11
- CMP phosphorylation: 14, 2
- hypoglycin biosynthesis: 14, 4
- PEPTIDOGLYCANSYN-PWY2: 14, 10
- incomplete reductive TCA cycle: 14, 7
- 4-hydroxybenzoate biosynthesis I (eukaryotes): 14, 15
- pentose phosphate pathway (non-oxidative branch): 14, 3
- 1,3-dimethylbenzene degradation to 3-methylbenzoate: 14, 26
- 1,4-dimethylbenzene degradation to 4-methylbenzoate: 14, 26
- 3-chlorotoluene degradation II: 14, 26
- salicin biosynthesis: 14, 26
- toluene degradation to benzoate: 14, 26
- ubiquinol-10 biosynthesis (eukaryotic): 14, 2
- NAD phosphorylation and dephosphorylation: 13, 5
- 2-oxoglutarate decarboxylation to succinyl-CoA: 13, 11
- (S)-lactate fermentation to propanoate, acetate and hydrogen: 13, 15
- sucrose degradation II (sucrose synthase): 13, 3
- sucrose biosynthesis II: 13, 3
- UDP-N-acetyl-D-galactosamine biosynthesis II: 13, 3
- indole-3-acetate biosynthesis IV (bacteria): 13, 8
- acrylonitrile degradation I: 13, 8
- glutathione degradation (DUG pathway-yeast): 13, 6
- rosmarinic acid biosynthesis I: 13, 8
- methylerythritol phosphate pathway I: 13, 5
- methylerythritol phosphate pathway II: 13, 5
- xanthine and xanthosine salvage: 13, 2
- adenine and adenosine salvage V: 13, 0
- purine deoxyribonucleosides degradation II: 13, 0
- purine deoxyribonucleosides degradation I: 13, 0
- ubiquinol-6 biosynthesis from 4-hydroxybenzoate (eukaryotic): 13, 2
- ubiquinol-8 biosynthesis (eukaryotic): 13, 2
- ubiquinol-9 biosynthesis (eukaryotic): 13, 2
- ubiquinol-7 biosynthesis (eukaryotic): 13, 2
- ubiquinol-6 biosynthesis from 4-aminobenzoate (yeast): 13, 2
- glycerol-3-phosphate to fumarate electron transfer: 13, 3
- aerobic respiration II (cytochrome c) (yeast): 12, 14
- L-citrulline biosynthesis: 12, 14
- UDP-N-acetyl-D-glucosamine biosynthesis II: 12, 4
- pyruvate fermentation to propanoate I: 12, 10
- leukotriene biosynthesis: 12, 3
- peptido-conjugates in tissue regeneration biosynthesis: 12, 3
- sucrose degradation IV (sucrose phosphorylase): 12, 2
- methylsalicylate degradation: 12, 0
- muropeptide degradation: 12, 3
- folate transformations II: 12, 4
- glycerophosphodiester degradation: 12, 2
- L-ascorbate biosynthesis VI (engineered pathway): 12, 1
- salinosporamide A biosynthesis: 12, 0
- fluoroacetate and fluorothreonine biosynthesis: 12, 13
- phenylpropanoid biosynthesis: 12, 7
- ubiquinol-7 biosynthesis (prokaryotic): 12, 2
- ubiquinol-9 biosynthesis (prokaryotic): 12, 2
- ubiquinol-10 biosynthesis (prokaryotic): 12, 2
- ubiquinol-8 biosynthesis (prokaryotic): 12, 2
- fatty acid biosynthesis initiation I: 12, 15
- pyruvate decarboxylation to acetyl CoA: 11, 16
- NAD salvage pathway I (PNC VI cycle): 11, 4
- polyhydroxybutanoate biosynthesis: 11, 10
- L-arginine biosynthesis III (via N-acetyl-L-citrulline): 11, 7
- UMP biosynthesis I: 11, 5
- tropane alkaloids biosynthesis: 11, 4
- 4-hydroxyphenylacetate degradation: 11, 23
- betaxanthin biosynthesis: 11, 0
- uracil degradation I (reductive): 11, 4
- thymine degradation: 11, 4
- N10-formyl-tetrahydrofolate biosynthesis: 11, 3
- glycogen biosynthesis III (from alpha-maltose 1-phosphate): 11, 0
- pentose phosphate pathway (partial): 11, 2
- L-histidine biosynthesis: 11, 9
- L-leucine degradation I: 11, 16
- arsenic detoxification (mammals): 11, 0
- xanthohumol biosynthesis: 11, 6
- cob(II)yrinate a,c-diamide biosynthesis I (early cobalt insertion): 11, 3
- nitrate reduction X (dissimilatory, periplasmic): 11, 2
- flavin biosynthesis I (bacteria and plants): 10, 5
- NAD(P)/NADPH interconversion: 10, 8
- SO4ASSIM-PWY2: 10, 3
- adenine salvage: 10, 3
- glycine biosynthesis II: 10, 11
- glycine cleavage: 10, 11
- reductive glycine pathway of autotrophic CO2 fixation: 10, 8
- 4-aminobutanoate degradation V: 10, 19
- L-arginine biosynthesis II (acetyl cycle): 10, 8
- UDP-N-acetylmuramoyl-pentapeptide biosynthesis II (lysine-containing): 10, 7
- UDP-N-acetylmuramoyl-pentapeptide biosynthesis I (meso-diaminopimelate containing): 10, 8
- D-galactose degradation I (Leloir pathway): 10, 0
- sucrose degradation III (sucrose invertase): 10, 3
- glyoxylate cycle: 10, 2
- PWY-8086-GS: 10, 13
- L-lysine biosynthesis I: 10, 10
- PWY-8187: 10, 4
- acrylate degradation: 10, 12
- L-cysteine biosynthesis III (from L-homocysteine): 10, 14
- tetrahydrofolate biosynthesis: 10, 0
- dTDP-L-rhamnose biosynthesis: 10, 2
- L-leucine biosynthesis: 10, 8
- caffeine degradation III (bacteria, via demethylation): 10, 8
- theophylline degradation: 10, 8
- digitoxigenin biosynthesis: 10, 1
- 3,8-divinyl-chlorophyllide a biosynthesis III (aerobic, light independent): 10, 3
- fatty acid beta-oxidation V (unsaturated, odd number, di-isomerase-dependent): 10, 2
- oleate beta-oxidation (isomerase-dependent, yeast): 10, 2
- bile acids 3-O-epimerization: 10, 0
- vitamin K-epoxide cycle: 10, 1
- MQL6-NADH-OXIDO: 10, 1
- flavin biosynthesis III (fungi): 9, 5
- NAD de novo biosynthesis I (from aspartate): 9, 2
- pyridoxal 5'-phosphate salvage I: 9, 11
- pyridoxal 5'-phosphate salvage II (plants): 9, 11
- 4-amino-2-methyl-5-diphosphomethylpyrimidine biosynthesis II: 9, 11
- L-proline biosynthesis I: 9, 3
- L-Ndelta-acetylornithine biosynthesis: 9, 12
- L-arginine degradation I (arginase pathway): 9, 10
- pyridoxal 5'-phosphate biosynthesis I: 9, 14
- UDP-N-acetyl-D-glucosamine biosynthesis I: 9, 4
- L-lysine degradation X: 9, 40
- L-arginine degradation VI (arginase 2 pathway): 9, 2
- photorespiration II: 9, 7
- L-tryptophan degradation IV (via indole-3-lactate): 9, 3
- starch biosynthesis: 9, 1
- guaiacol biosynthesis: 9, 0
- L-dopa degradation: 9, 0
- 3,5-dimethoxytoluene biosynthesis: 9, 0
- trehalose biosynthesis I: 9, 1
- sucrose degradation V (sucrose alpha-glucosidase): 9, 1
- inosine-5'-phosphate biosynthesis I: 9, 5
- succinate fermentation to butanoate: 9, 12
- L-lysine degradation II (L-pipecolate pathway): 9, 2
- D-phenylglycine degradation: 9, 25
- 4-coumarate degradation (aerobic): 9, 6
- 4-coumarate degradation (anaerobic): 9, 6
- glucose degradation (oxidative): 9, 0
- allopregnanolone biosynthesis: 9, 0
- backdoor pathway of androgen biosynthesis: 9, 0
- 3,8-divinyl-chlorophyllide a biosynthesis I (aerobic, light-dependent): 9, 3
- di-trans,poly-cis-undecaprenyl phosphate biosynthesis: 9, 2
- PWY66-429: 9, 13
- aerobic respiration III (alternative oxidase pathway): 9, 9
- pyruvate fermentation to (R)-acetoin I: 8, 8
- pyruvate fermentation to (S)-acetoin: 8, 6
- Fe(II) oxidation: 8, 13
- NAD phosphorylation and transhydrogenation: 8, 3
- glycine betaine degradation I: 8, 10
- L-proline degradation I: 8, 9
- glycogen degradation I: 8, 1
- trehalose degradation V: 8, 1
- GDP-glucose biosynthesis: 8, 1
- glycogen degradation II: 8, 1
- purine nucleobases degradation I (anaerobic): 8, 11
- L-arginine degradation X (arginine monooxygenase pathway): 8, 10
- L-aspartate degradation II: 8, 6
- L-glutamate degradation II: 8, 5
- sulfolactate degradation III: 8, 4
- coenzyme M biosynthesis II: 8, 4
- thiazole component of thiamine diphosphate biosynthesis II: 8, 5
- L-lysine degradation I: 8, 38
- glutathione-mediated detoxification I: 8, 12
- glutathione-mediated detoxification II: 8, 12
- felinine and 3-methyl-3-sulfanylbutan-1-ol biosynthesis: 8, 12
- UMP biosynthesis II: 8, 5
- photorespiration III: 8, 6
- UDP-N-acetylmuramoyl-pentapeptide biosynthesis III (meso-diaminopimelate containing): 8, 6
- L-proline biosynthesis III: 8, 2
- TRPSYN-PWY2: 8, 6
- L-tyrosine degradation I: 8, 5
- coumarins biosynthesis (engineered): 8, 6
- Amaryllidacea alkaloids biosynthesis: 8, 5
- GDP-mannose biosynthesis: 8, 3
- hydrogen sulfide biosynthesis II (mammalian): 8, 15
- chlorosalicylate degradation: 8, 0
- glycerol-3-phosphate shuttle: 8, 2
- glucosylglycerol biosynthesis: 8, 2
- glycerol degradation I: 8, 3
- dTMP de novo biosynthesis (mitochondrial): 8, 1
- inosine-5'-phosphate biosynthesis III: 8, 5
- PWY-8448: 8, 0
- PHLOROGLUCINOL-DEG-PWY: 8, 0
- trans-caffeate degradation (aerobic): 8, 6
- vitamin B6 degradation: 8, 14
- salicortin biosynthesis: 8, 1
- FUCDEGRA-NP: 8, 2
- iso-bile acids biosynthesis I: 8, 0
- ISOBILE-BIOSYN: 8, 0
- adenosylcobinamide-GDP biosynthesis from cobyrinate a,c-diamide: 8, 0
- succinate to cytochrome bd oxidase electron transfer: 8, 3
- (aminomethyl)phosphonate degradation: 7, 3
- glyphosate degradation III: 7, 3
- pyruvate fermentation to (R)-acetoin II: 7, 6
- flavin biosynthesis II (archaea): 7, 3
- succinate to chytochrome c oxidase via cytochrome c6: 7, 7
- succinate to cytochrome c oxidase via plastocyanin: 7, 7
- UTP and CTP dephosphorylation II: 7, 17
- NAD salvage pathway II (PNC IV cycle): 7, 3
- NAD salvage pathway V (PNC V cycle): 7, 2
- lactate fermentation to acetate, CO2 and hydrogen (Desulfovibrionales): 7, 5
- methylglyoxal degradation VI: 7, 19
- L-rhamnose degradation II: 7, 19
- L-isoleucine biosynthesis V: 7, 4
- itaconate degradation: 7, 4
- ketogenesis: 7, 10
- L-glutamate degradation XI (reductive Stickland reaction): 7, 11
- ethylene biosynthesis II (microbes): 7, 9
- indole-3-acetate biosynthesis III (bacteria): 7, 7
- L-aspartate degradation I: 7, 4
- L-aspartate biosynthesis: 7, 4
- (R)-cysteate degradation: 7, 4
- 2-methylcitrate cycle I: 7, 3
- 2-methylcitrate cycle II: 7, 3
- L-lysine biosynthesis II: 7, 6
- L-lysine biosynthesis VI: 7, 6
- D-xylose degradation IV: 7, 2
- L-arabinose degradation IV: 7, 5
- THRBIOSYN-GS: 7, 5
- PWY1ZNC-1: 7, 3
- UMP biosynthesis III: 7, 4
- L-ascorbate biosynthesis IV (animals, D-glucuronate pathway): 7, 1
- L-tryptophan biosynthesis: 7, 6
- benzoate biosynthesis II (CoA-independent, non-beta-oxidative): 7, 25
- avenanthramide biosynthesis: 7, 5
- ethylene glycol biosynthesis (engineered): 7, 3
- 1,5-anhydrofructose degradation: 7, 3
- formaldehyde oxidation I: 7, 1
- glucosinolate biosynthesis from homomethionine: 7, 9
- glucosinolate biosynthesis from phenylalanine: 7, 9
- glucosinolate biosynthesis from tryptophan: 7, 9
- glucosinolate biosynthesis from tyrosine: 7, 9
- S-(6-hydroxy-4-methylhexan-4-yl)-L-cysteinylglycine degradation: 7, 9
- glucosinolate biosynthesis from dihomomethionine: 7, 9
- glucosinolate biosynthesis from trihomomethionine: 7, 9
- glucosinolate biosynthesis from tetrahomomethionine: 7, 9
- glucosinolate biosynthesis from pentahomomethionine: 7, 9
- glucosinolate biosynthesis from hexahomomethionine: 7, 9
- catechol degradation to 2-hydroxypentadienoate II: 7, 14
- folate polyglutamylation: 7, 2
- folate transformations I: 7, 4
- LWP-GS: 7, 4
- CDP-6-deoxy-D-gulose biosynthesis: 7, 2
- beta-alanine biosynthesis I: 7, 34
- phosphopantothenate biosynthesis I: 7, 4
- aldoxime degradation: 7, 1
- 4-hydroxymandelate degradation: 7, 12
- L-threonine degradation III (to methylglyoxal): 7, 1
- methyl indole-3-acetate interconversion: 7, 0
- retinol biosynthesis: 7, 0
- tricin biosynthesis: 7, 0
- isoflavonoid biosynthesis I: 7, 0
- echinatin biosynthesis: 7, 0
- QUERCETIN-ANAERO-DEG: 7, 0
- 1,4-dichlorobenzene degradation: 7, 0
- 4-nitrophenol degradation II: 7, 0
- heme b biosynthesis I (aerobic): 7, 2
- adenosylcobinamide-GDP salvage from cobinamide I: 7, 0
- adenosylcobinamideGDP salvage from cobinamide II: 7, 0
- LNT-DEGRADATION: 7, 42
- glycerol-3-phosphate to cytochrome bo oxidase electron transfer: 7, 1
- nitrate reduction IX (dissimilatory): 7, 1
- glycerol-3-phosphate to hydrogen peroxide electron transport: 7, 1
- hydrogen production VI: 7, 1
- trehalose degradation II (cytosolic): 6, 1
- glycolate and glyoxylate degradation I: 6, 5
- pyruvate fermentation to acetate VIII: 6, 32
- tetrapyrrole biosynthesis I (from glutamate): 6, 9
- tetrapyrrole biosynthesis II (from glycine): 6, 3
- PWY-8148: 6, 1
- nitric oxide biosynthesis II (mammals): 6, 5
- reductive acetyl coenzyme A pathway I (homoacetogenic bacteria): 6, 4
- NAD de novo biosynthesis IV (anaerobic): 6, 1
- NAD de novo biosynthesis III: 6, 1
- adenine and adenosine salvage II: 6, 3
- methylglyoxal degradation V: 6, 19
- chitin degradation to ethanol: 6, 8
- L-lysine fermentation to acetate and butanoate: 6, 20
- mevalonate pathway II (archaea): 6, 8
- pyruvate fermentation to acetone: 6, 8
- isopropanol biosynthesis (engineered): 6, 8
- isoprene biosynthesis II (engineered): 6, 8
- mevalonate pathway III (archaea): 6, 8
- mevalonate pathway IV (archaea): 6, 8
- mevalonate pathway I: 6, 8
- L-ornithine biosynthesis I: 6, 3
- D-galacturonate degradation II: 6, 20
- D-glucuronate degradation II: 6, 20
- UDP-alpha-D-glucose biosynthesis I: 6, 1
- peptidoglycan recycling I: 6, 4
- 6-hydroxymethyl-dihydropterin diphosphate biosynthesis I: 6, 1
- drosopterin and aurodrosopterin biosynthesis: 6, 1
- L-lysine biosynthesis III: 6, 5
- L-cysteine biosynthesis I: 6, 9
- photorespiration: 6, 4
- L-ascorbate biosynthesis I (L-galactose pathway): 6, 0
- seleno-amino acid detoxification and volatilization I: 6, 9
- S-methyl-5-thio-alpha-D-ribose 1-phosphate degradation III: 6, 8
- L-phenylalanine degradation II (anaerobic): 6, 22
- L-phenylalanine biosynthesis I: 6, 3
- L-tryptophan degradation VIII (to tryptophol): 6, 3
- L-phenylalanine biosynthesis III (cytosolic, plants): 6, 4
- L-lysine biosynthesis IV: 6, 3
- L-lysine degradation XI (mammalian): 6, 2
- UDP-N-acetyl-D-galactosamine biosynthesis III: 6, 2
- mannitol degradation II: 6, 3
- catechol degradation to 2-hydroxypentadienoate I: 6, 0
- 2-nitrotoluene degradation: 6, 0
- toluene degradation to 2-hydroxypentadienoate I (via o-cresol): 6, 0
- toluene degradation II (aerobic) (via 4-methylcatechol): 6, 0
- toluene degradation to 2-hydroxypentadienoate (via toluene-cis-diol): 6, 0
- 1,2-propanediol biosynthesis from lactate (engineered): 6, 3
- streptomycin biosynthesis: 6, 1
- IMPSYN-HIGH-HCO3: 6, 5
- nicotinate degradation I: 6, 5
- N-acetylneuraminate and N-acetylmannosamine degradation II: 6, 1
- ethylene glycol degradation: 6, 17
- sorbitol biosynthesis II: 6, 0
- chlorogenic acid biosynthesis I: 6, 5
- chlorogenic acid biosynthesis II: 6, 5
- phaselate biosynthesis: 6, 5
- curcuminoid biosynthesis: 6, 5
- caffeoylglucarate biosynthesis: 6, 5
- umbelliferone biosynthesis: 6, 5
- hydroxycinnamate sugar acid ester biosynthesis: 6, 5
- chorismate biosynthesis from 3-dehydroquinate: 6, 3
- L-carnitine biosynthesis: 6, 23
- D-galactarate degradation I: 6, 2
- flavonol biosynthesis: 6, 0
- luteolin biosynthesis: 6, 0
- syringetin biosynthesis: 6, 0
- testosterone and androsterone degradation to androstendione: 6, 0
- trehalose biosynthesis II: 6, 0
- trehalose biosynthesis III: 6, 0
- 2,4,5-trichlorophenoxyacetate degradation: 6, 0
- 3,8-divinyl-chlorophyllide a biosynthesis II (anaerobic): 6, 2
- lipid IVA biosynthesis: 6, 3
- lipid IVA biosynthesis (Vibrio cholerae serogroup O1 El Tor): 6, 3
- lipid IVA biosynthesis (P. putida): 6, 3
- lipid IVA biosynthesis (P. gingivalis): 6, 3
- lipid IVA biosynthesis (generic): 6, 3
- lipid IVA biosynthesis (H. pylori): 6, 3
- abscisic acid biosynthesis: 6, 1
- acyl-[acyl-carrier protein] thioesterase pathway: 6, 2
- palmitoleate biosynthesis II (plants and bacteria): 6, 2
- mycobacterial sulfolipid biosynthesis: 6, 2
- succinate to cytochrome bo oxidase electron transfer: 6, 2
- NADH to fumarate electron transfer: 6, 2
- hydrogen to fumarate electron transfer: 6, 2
- succinate to plastoquinol oxidase: 6, 2
- trehalose degradation VI (periplasmic): 5, 0
- phosphate acquisition: 5, 2
- adenosine ribonucleotides de novo biosynthesis: 5, 4
- coenzyme A biosynthesis I (prokaryotic): 5, 3
- C4 photosynthetic carbon assimilation cycle, NADP-ME type: 5, 7
- NAD biosynthesis from 2-amino-3-carboxymuconate semialdehyde: 5, 1
- urea cycle: 5, 4
- S-adenosyl-L-methionine salvage I: 5, 1
- PWY-6151-GS: 5, 1
- L-carnitine degradation III: 5, 33
- L-threonine degradation V: 5, 4
- glycine betaine degradation III: 5, 2
- cis-genanyl-CoA degradation: 5, 6
- L-ornithine biosynthesis II: 5, 3
- ammonia assimilation cycle III: 5, 3
- L-asparagine biosynthesis III (tRNA-dependent): 5, 15
- D-xylose degradation III: 5, 20
- D-xylose degradation V: 5, 21
- nicotine biosynthesis: 5, 1
- glyphosate degradation II: 5, 1
- tetrahydromonapterin biosynthesis: 5, 1
- erythro-tetrahydrobiopterin biosynthesis I: 5, 1
- preQ0 biosynthesis: 5, 1
- threo-tetrahydrobiopterin biosynthesis: 5, 1
- 6-hydroxymethyl-dihydropterin diphosphate biosynthesis IV (Plasmodium): 5, 1
- toxoflavin biosynthesis: 5, 3
- L-lysine degradation IV: 5, 24
- L-histidine degradation II: 5, 6
- assimilatory sulfate reduction III: 5, 2
- sulfide oxidation IV (metazoa): 5, 1
- L-arginine biosynthesis IV (archaebacteria): 5, 5
- ARGSYN-SUCC-PWY: 5, 5
- S-methyl-5-thio-alpha-D-ribose 1-phosphate degradation II: 5, 8
- L-phenylalanine biosynthesis II: 5, 4
- beta-alanine degradation II: 5, 8
- L-lysine biosynthesis V: 5, 2
- 1,2-dichloroethane degradation: 5, 27
- nicotine degradation II (pyrrolidine pathway): 5, 22
- D-sorbitol degradation I: 5, 1
- salicylate degradation I: 5, 0
- PWY-8359: 5, 2
- putrescine degradation I: 5, 27
- acrylate degradation II: 5, 4
- glycogen biosynthesis I (from ADP-D-Glucose): 5, 0
- starch degradation III: 5, 0
- starch degradation V: 5, 0
- pyrimidine ribonucleosides salvage III: 5, 3
- diethylphosphate degradation: 5, 2
- glycerol degradation III: 5, 1
- 5-aminoimidazole ribonucleotide biosynthesis I: 5, 5
- inosine-5'-phosphate biosynthesis II: 5, 5
- mono-trans, poly-cis decaprenyl phosphate biosynthesis: 5, 1
- N-methyl-Δ1-pyrrolinium cation biosynthesis: 5, 0
- L-histidine degradation III: 5, 5
- trans-3-hydroxy-L-proline degradation: 5, 3
- ceramide de novo biosynthesis: 5, 2
- sphingolipid biosynthesis (plants): 5, 2
- rosmarinic acid biosynthesis II: 5, 12
- 5'-deoxyadenosine degradation I: 5, 0
- 4-nitrotoluene degradation I: 5, 33
- p-cymene degradation to p-cumate: 5, 33
- (-)-dehydrodiconiferyl alcohol degradation: 5, 33
- PWY-8142: 5, 0
- aromatic polyketides biosynthesis: 5, 1
- phloridzin biosynthesis: 5, 1
- D-glucarate degradation I: 5, 1
- siroheme biosynthesis: 5, 1
- resorcinol degradation: 5, 0
- 4-nitrophenol degradation I: 5, 20
- 4-aminophenol degradation: 5, 0
- gamma-resorcylate degradation II: 5, 0
- gamma-resorcylate degradation I: 5, 0
- pinoresinol degradation: 5, 1
- L-rhamnose degradation III: 5, 2
- fatty acid beta-oxidation III (unsaturated, odd number): 5, 1
- oleate beta-oxidation (thioesterase-dependent, yeast): 5, 1
- oleate beta-oxidation (reductase-dependent, yeast): 5, 1
- lipid IVA biosynthesis (2,3-diamino-2,3-dideoxy-D-glucopyranose-containing): 5, 2
- ADP-L-glycero-beta-D-manno-heptose biosynthesis: 5, 2
- propene degradation: 5, 4
- mycobactin biosynthesis: 5, 9
- NADH to cytochrome bd oxidase electron transfer I: 5, 8
- hydrogen production III: 5, 1
- hydrogen production VIII: 5, 1
- cyclopropane fatty acid (CFA) biosynthesis: 5, 1
- sterculate biosynthesis: 5, 1
- peptidoglycan maturation (meso-diaminopimelate containing): 5, 2
- superoxide radicals degradation: 4, 2
- methanol oxidation to formaldehyde IV: 4, 1
- pyruvate fermentation to acetoin III: 4, 6
- acetaldehyde biosynthesis II: 4, 6
- choline degradation II: 4, 15
- PWY1: 4, 6
- poly(ribitol phosphate) wall teichoic acid biosynthesis I (B. subtilis): 4, 16
- poly(ribitol phosphate) wall teichoic acid biosynthesis II (S. aureus): 4, 16
- poly(3-O-beta-D-glucopyranosyl-N-acetylgalactosamine 1-phosphate) wall teichoic acid biosynthesis: 4, 16
- poly(glycerol phosphate) wall teichoic acid biosynthesis: 4, 16
- ascorbate recycling (cytosolic): 4, 1
- nitric oxide biosynthesis I (plants): 4, 3
- NAD salvage pathway IV (from nicotinamide riboside): 4, 0
- ARGDEGRAD-PWY2: 4, 3
- ethylene biosynthesis I (plants): 4, 1
- S-adenosyl-L-methionine cycle II: 4, 1
- PWY-5386-1: 4, 4
- methanogenesis from acetate: 4, 2
- 2-deoxy-D-ribose degradation II: 4, 9
- ammonia assimilation cycle II: 4, 3
- L-aspartate degradation II (aerobic): 4, 3
- L-aspartate degradation III (anaerobic): 4, 3
- PWY-8189: 4, 0
- L-arabinose degradation III: 4, 23
- D-arabinose degradation III: 4, 20
- stachyose degradation: 4, 1
- L-lysine degradation VI: 4, 1
- oxalate degradation III: 4, 3
- L-homoserine biosynthesis: 4, 3
- sulfate activation for sulfonation: 4, 3
- formaldehyde oxidation II (glutathione-dependent): 4, 2
- assimilatory sulfate reduction II: 4, 2
- L-cysteine biosynthesis VII (from S-sulfo-L-cysteine): 4, 1